Organism: Candidatus Burkholderia verschuerenii. Proteins placed by automatic annotation (unreviewed entries).

Other members. Genes: efp (BVER_02650, A0A0L0M929)

Pathway: polypeptide chain elongation (protein biosynthesis) in Candidatus Burkholderia verschuerenii.
